Solute transport > carrier-mediated transport > APC superfamily > NCS-1 family
Panicum hallii, MapMan bin assignment (PLAZA 5.0)

Identifier: 24.2.3.2
Parent bin: Solute transport > carrier-mediated transport > APC superfamily
Child terms with annotated genes: Solute transport > carrier-mediated transport > APC superfamily > NCS-1 family > nucleobase cation transporter (PLUTO) (2)

Solute transport > carrier-mediated transport > APC superfamily > NCS-1 family > nucleobase cation transporter (PLUTO) (2):
Pahal.1G340200, Pahal.1G340400
